Glutathione biosynthesis in Rhodobacter aestuarii

Class: Sulfur metabolism. Proteins placed by automatic annotation (unreviewed entries).

Sub-pathway: glutathione from L-cysteine and L-glutamate
Step 2 of 2: glutathione synthase (EC 6.3.2.3). Genes: gshB (SAMN05421580_107167, A0A1N7NC40)
  gamma-L-glutamyl-L-cysteine + glycine + ATP = glutathione + ADP + phosphate + H(+) [RHEA:13557]
